One subsystem of EMBL GEMs Desulfamplus magnetovallimortis, a genome-scale metabolic model of Desulfamplus magnetovallimortis: 3 reactions and 2 genes.
The model file names no subsystems; reactions are grouped by the subsystem or pathway that their identifiers have in BiGG, VMH, KEGG or MetaCyc, so a group may be only a fragment of its pathway.

1. Glycolate oxidase, EC 1.1.3.15
   Glycolate + O2 -> Glyoxylate + Hydrogen peroxide  (cytosol)
   Genes: WP_080808029.1

2. Serine-glyoxilate aminotransferase, EC 2.6.1.45
   Glyoxylate + L-Serine <-> Glycine + Hydroxypyruvate  (cytosol)

3. Glycine oxidase, EC 1.4.3.19, 1.4.3.3
   Glycine + H2O + O2 -> Glyoxylate + Hydrogen peroxide + Ammonium  (cytosol)
   Genes: WP_080800988.1

Genes: WP_080808029.1, WP_080800988.1

Subsystem: Glyoxylate and dicarboxylate metabolism